Mycolic acid biosynthesis in Mycobacterium ulcerans Agy99

Class: Lipid metabolism. Proteins placed by automatic annotation (unreviewed entries).

Member: enoyl-[acyl-carrier-protein] reductase (NADH) (EC 1.3.1.9). Genes: inhA (MUL_1492, A0PNU5)
  a 2,3-saturated acyl-[ACP] + NAD(+) = a (2E)-enoyl-[ACP] + NADH + H(+) [RHEA:10240]
  a 2,3-saturated acyl-CoA + NAD(+) = a (2E)-enoyl-CoA + NADH + H(+) [RHEA:18177]
Other members. Genes: kasB (MUL_1303, A0PNE4), kasA (MUL_1304, A0PNE5)
